Lipoprotein biosynthesis (N-acyl transfer) in Streptomyces tsukubensis

Class: Protein modification. Proteins placed by automatic annotation (unreviewed entries).

Member: apolipoprotein N-acyltransferase (EC 2.3.1.269). Genes: lnt (B1H18_34050, A0A1V3ZYW7), lnt (B1H18_19210, A0A1V4A6Q9)
  N-terminal S-1,2-diacyl-sn-glyceryl-L-cysteinyl-[lipoprotein] + a glycerophospholipid = N-acyl-S-1,2-diacyl-sn-glyceryl-L-cysteinyl-[lipoprotein] + a 2-acyl-sn-glycero-3-phospholipid + H(+) [RHEA:48228]
